Homologous recombination - Pseudomonas kermanshahensis
KEGG pathway pkm03440
Organism: Pseudomonas kermanshahensis (Prokaryotes > Bacteria > other Gammaproteobacteria > Pseudomonas)
The steps and any description are KEGG's general ones. This genome's genes are matched to them by orthology.
Only part of this genome's gene assignments is listed here.
Class: Genetic Information Processing > Replication and repair

[Genes]
  pnp (PZ739_24225): polyribonucleotide nucleotidyltransferase [K00962; EC 2.7.7.8]
  ruvC (PZ739_21625): crossover junction endodeoxyribonuclease RuvC [K01159; EC 3.1.21.10]
  dnaB (PZ739_25080): replicative DNA helicase [K02314; EC 5.6.2.3]
  dnaG (PZ739_02005): DNA primase [K02316; EC 2.7.7.101]
  polA (PZ739_00485): DNA polymerase I [K02335; EC 2.7.7.7]
  dnaE (PZ739_05735): DNA polymerase III subunit alpha [K02337; EC 2.7.7.7]
  dnaN (PZ739_00010): DNA polymerase III subunit beta [K02338; EC 2.7.7.7]
  PZ739_04840: DNA polymerase III subunit chi [K02339; EC 2.7.7.7]
  holA (PZ739_24685): DNA polymerase III subunit delta [K02340; EC 2.7.7.7]
  PZ739_07505: DNA polymerase III subunit delta' [K02341; EC 2.7.7.7]
  PZ739_01815: 3'-5' exonuclease [K02342; EC 2.7.7.7]
  dnaQ (PZ739_19245): DNA polymerase III subunit epsilon [K02342; EC 2.7.7.7]
  dnaX (PZ739_19860): DNA polymerase III subunit gamma/tau [K02343; EC 2.7.7.7]
  PZ739_02525: single-stranded DNA-binding protein [K03111]
  PZ739_18790: DNA topoisomerase III [K03169; EC 5.6.2.1]
  PZ739_07835: AAA family ATPase [K03546]
  PZ739_07840: exonuclease SbcCD subunit D C-terminal domain-containing protein [K03547]
  ruvB (PZ739_21615): Holliday junction branch migration DNA helicase RuvB [K03551; EC 5.6.2.4]
  recA (PZ739_06080): recombination protein RecA [K03553]
  recX (PZ739_06085): regulatory protein [K03565]
  recD (PZ739_24015): exodeoxyribonuclease V subunit alpha [K03581; EC 3.1.11.5]
  recB (PZ739_24020): exodeoxyribonuclease V subunit beta [K03582; EC 3.1.11.5]
  recC (PZ739_24025): exodeoxyribonuclease V subunit gamma [K03583; EC 3.1.11.5]
  recO (PZ739_22460): DNA repair protein RecO (recombination protein O) [K03584]
  recF (PZ739_00015): DNA replication and repair protein RecF [K03629]
  recN (PZ739_24345): DNA repair protein RecN (Recombination protein N) [K03631]
  recQ (PZ739_20880): DNA helicase RecQ [K03654; EC 5.6.2.4]
  recG (PZ739_27310): ATP-dependent DNA helicase RecG [K03655; EC 5.6.2.4]
  uvrD (PZ739_27545): DNA helicase II [K03657; EC 5.6.2.4]
  PZ739_26190: primosomal protein N' [K04066; EC 5.6.2.4]
  recR (PZ739_19850): recombination protein RecR [K06187]
  recJ (PZ739_05380): single-stranded-DNA-specific exonuclease [K07462; EC 3.1.-.-]
